L-tyrosine biosynthesis in Cohnella xylanilytica

Class: Amino-acid biosynthesis. Proteins placed by automatic annotation (unreviewed entries).

Sub-pathway: (4-hydroxyphenyl)pyruvate from prephenate (NAD(+) route)
Step 1 of 1: prephenate dehydrogenase (EC 1.3.1.12). Genes: H7B90_02095 (A0A841TTH1)
  prephenate + NAD(+) = 3-(4-hydroxyphenyl)pyruvate + CO2 + NADH [RHEA:13869]
